Carbamoyl phosphate degradation in Jeotgalibaca ciconiae

Class: Metabolic intermediate metabolism. Proteins placed by automatic annotation (unreviewed entries).

Sub-pathway: CO(2) and NH(3) from carbamoyl phosphate
Step 1 of 1: carbamate kinase (EC 2.7.2.2). Genes: arcC (EJN90_04045, A0A3Q9BJM4)
  hydrogencarbonate + NH4(+) + ATP = carbamoyl phosphate + ADP + H2O + H(+) [RHEA:10152]
